# Tyrosine metabolism - Flavobacterium capsici
KEGG pathway fcj00350
Organism: Flavobacterium capsici (Prokaryotes > Bacteria > Bacteroidota > Flavobacterium)
Derived from the reference map by orthology, which does not show that the pathway is active here.
Only part of this genome's gene assignments is listed here.
Class: Metabolism > Amino acid metabolism

Tyrosine degradation, tyrosine => homogentisate (module M00044, partly present):
1) L-Tyrosine <=> 3-(4-Hydroxyphenyl)pyruvate. L-Tyrosine + 2-Oxoglutarate <=> 3-(4-Hydroxyphenyl)pyruvate + L-Glutamate (R00734, EC 2.6.1.1). Catalysed by aspartate aminotransferase: RN605_03525, RN605_07930.
2) 3-(4-Hydroxyphenyl)pyruvate => Homogentisate. 3-(4-Hydroxyphenyl)pyruvate + Oxygen <=> Homogentisate + CO2 (R02521, EC 1.13.11.27). Catalysed by 4-hydroxyphenylpyruvate dioxygenase: hppD (RN605_09440).
3) Homogentisate => 4-Maleylacetoacetate. Homogentisate + Oxygen <=> 4-Maleylacetoacetate (R02519, EC 1.13.11.5). Catalysed by homogentisate 1,2-dioxygenase: RN605_09435.
4) 4-Maleylacetoacetate => 4-Fumarylacetoacetate. Reaction R03181.
5) 4-Fumarylacetoacetate => Acetoacetate + Fumarate. Acetoacetate + Fumarate <=> 4-Fumarylacetoacetate + H2O (R01364, EC 3.7.1.2). Catalysed by fumarylacetoacetase: fahA (RN605_02890).

Further reactions:
* 2,5-Dihydroxybenzoate => Maleylpyruvate. 2,5-Dihydroxybenzoate + Oxygen <=> Maleylpyruvate (R02656, EC 1.13.11.4). Catalysed by gentisate 1,2-dioxygenase: RN605_01210.
